Organism: Actinidia chinensis
Source: PlantRegMap
Method: promoter scan with the factor's binding motif, no further support

Genes with the motif in their promoter (825):
Achn214771, Achn140801, Achn270831, Achn130751, Achn166531, Achn366111, Achn189651, Achn382131, Achn347301, Achn028321, Achn064381, Achn350091, Achn103081, Achn089971, Achn256731, Achn016761, Achn160801, Achn019511, Achn275861, Achn256601, Achn220111, Achn311981, Achn082261, Achn298511, Achn333851,
Achn023531, Achn044781, Achn365961, Achn200161, Achn159301, Achn301591, Achn277691, Achn027581, Achn068631, Achn207361, Achn369851, Achn046461, Achn129631, Achn191661, Achn079711, Achn111371, Achn108781, Achn285031, Achn112011, Achn224941, Achn257901, Achn342351, Achn142401, Achn204081, Achn089291,
Achn383051, Achn167291, Achn382311, Achn059621, Achn010431, Achn050491, Achn135681, Achn140001, Achn026581, Achn135751, Achn103781, Achn052741, Achn037161, Achn044331, Achn279901, Achn321621, Achn053831, Achn019101, Achn154701, Achn374211, Achn364521, Achn272311, Achn365291, Achn383431, Achn276121,
Achn113411, Achn230341, Achn207581, Achn312341, Achn266091, Achn128621, Achn293601, Achn206911, Achn033321, Achn301691, Achn166351, Achn025651, Achn219631, Achn009881, Achn327481, Achn142151, Achn067081, Achn284421, Achn272731, Achn105661, Achn055611, Achn359161, Achn020561, Achn213891, Achn004131,
Achn184741, Achn285081, Achn238311, Achn185891, Achn338281, Achn338611, Achn012901, Achn089531, Achn134701, Achn036051, Achn044621, Achn041471, Achn254571, Achn054171, Achn190921, Achn088411, Achn135501, Achn112021, Achn375821, Achn085891, Achn223071, Achn273661, Achn110961, Achn280601, Achn256451,
Achn258271, Achn223401, Achn094811, Achn234051, Achn319471, Achn161031, Achn159541, Achn148091, Achn351061, Achn317721, Achn174251, Achn335171, Achn310901, Achn074921, Achn036001, Achn017781, Achn290871, Achn324261, Achn377491, Achn221041, Achn284321, Achn041931, Achn195041, Achn182271, Achn068411,
Achn228611, Achn245721, Achn280211, Achn002531, Achn378291, Achn222391, Achn090261, Achn020291, Achn162821, Achn083691, Achn092691, Achn292151, Achn082591, Achn021351, Achn087401, Achn327411, Achn227481, Achn249081, Achn345661, Achn358731, Achn080401, Achn249871, Achn376221, Achn317801, Achn351051,
Achn120391, Achn002851, Achn035101, Achn348311, Achn381631, Achn023981, Achn065171, Achn268491, Achn264131, Achn248261, Achn382821, Achn226601, Achn159751, Achn390061, Achn166341, Achn156001, Achn381051, Achn102541, Achn133571, Achn261251, Achn289871, Achn087961, Achn363021, Achn194321, Achn329001,
Achn188801, Achn256841, Achn286711, Achn178881, Achn048941, Achn226961, Achn246931, Achn290951, Achn247031, Achn229141, Achn124861, Achn380581, Achn012881, Achn239091, Achn229951, Achn026361, Achn292261, Achn370761, Achn034731, Achn178171, Achn058541, Achn169641, Achn167681, Achn183711, Achn281831,
Achn296751, Achn266601, Achn128931, Achn227081, Achn321641, Achn048571, Achn098411, Achn109251, Achn183071, Achn361261, Achn049391, Achn192831, Achn128601, Achn181421, Achn134271, Achn222471, Achn015791, Achn071001, Achn076571, Achn229121, Achn217081, Achn307891, Achn088601, Achn022031, Achn326131,
Achn299671, Achn262111, Achn214511, Achn122271, Achn239201, Achn314931, Achn022571, Achn196141, Achn262941, Achn004371, Achn280481, Achn127061, Achn303191, Achn333801, Achn203851, Achn077421, Achn341371, Achn079411, Achn069681, Achn091791, Achn254561, Achn272721, Achn322831, Achn178181, Achn156311,
Achn113711, Achn123671, Achn071961, Achn361911, Achn067591, Achn380331, Achn015871, Achn246501, Achn237741, Achn075371, Achn219641, Achn022341, Achn151331, Achn384091, Achn023941, Achn373901, Achn127891, Achn033891, Achn110431, Achn058351, Achn355861, Achn188361, Achn340221, Achn001781, Achn120021,
Achn309851, Achn210531, Achn109001, Achn371661, Achn124531, Achn153321, Achn041381, Achn271401, Achn214551, Achn367991, Achn110941, Achn226111, Achn190131, Achn007111, Achn001521, Achn105421, Achn016011, Achn082431, Achn241351, Achn102511, Achn043601, Achn163891, Achn358491, Achn243251, Achn222711,
Achn046571, Achn005131, Achn147661, Achn017291, Achn309051, Achn005631, Achn362711, Achn311821, Achn140671, Achn387121, Achn378681, Achn177501, Achn328891, Achn000841, Achn059661, Achn119691, Achn134131, Achn269011, Achn170131, Achn181961, Achn137501, Achn141511, Achn214831, Achn137541, Achn182421,
Achn076061, Achn330321, Achn311631, Achn236741, Achn277841, Achn340541, Achn183261, Achn232561, Achn208391, Achn087571, Achn109591, Achn051221, Achn075031, Achn365541, Achn150421, Achn036251, Achn345701, Achn333131, Achn102911, Achn273831, Achn267681, Achn033241, Achn344221, Achn186021, Achn186691,
Achn368261, Achn020861, Achn343741, Achn347541, Achn130311, Achn343401, Achn118961, Achn050301, Achn165611, Achn196821, Achn276101, Achn285211, Achn155821, Achn151591, Achn209401, Achn221701, Achn108761, Achn184941, Achn291101, Achn314721, Achn144181, Achn260921, Achn190731, Achn186061, Achn135171,
Achn164821, Achn100621, Achn116081, Achn262241, Achn203751, Achn370261, Achn168791, Achn064401, Achn053071, Achn342751, Achn298581, Achn129201, Achn058301, Achn002641, Achn279841, Achn021551, Achn081991, Achn063941, Achn082851, Achn278511, Achn173181, Achn188671, Achn183431, Achn236931, Achn280981,
Achn376981, Achn211891, Achn146321, Achn297621, Achn154381, Achn014781, Achn058441, Achn231981, Achn381251, Achn078251, Achn080241, Achn198421, Achn012211, Achn034081, Achn129421, Achn052341, Achn296081, Achn044011, Achn297131, Achn113091, Achn111781, Achn356951, Achn301991, Achn058461, Achn226791,
Achn344681, Achn114201, Achn300571, Achn159731, Achn288071, Achn294541, Achn116091, Achn174211, Achn195811, Achn175881, Achn296531, Achn248781, Achn149681, Achn210741, Achn342151, Achn356421, Achn375011, Achn278761, Achn130231, Achn152691, Achn171601, Achn195181, Achn001991, Achn093081, Achn372681,
Achn144031, Achn003621, Achn002731, Achn215981, Achn137821, Achn189561, Achn020141, Achn009771, Achn209901, Achn049381, Achn133301, Achn004161, Achn141261, Achn153781, Achn314151, Achn322401, Achn176521, Achn273031, Achn359361, Achn046061, Achn076641, Achn231001, Achn060351, Achn111631, Achn200631,
Achn097781, Achn253301, Achn378781, Achn259291, Achn264721, Achn220391, Achn199201, Achn104891, Achn158031, Achn267571, Achn062441, Achn286251, Achn121051, Achn105871, Achn310341, Achn268611, Achn367411, Achn028381, Achn249491, Achn002221, Achn190211, Achn244411, Achn050151, Achn059021, Achn084241,
Achn119731, Achn055081, Achn295441, Achn189391, Achn030811, Achn155801, Achn120881, Achn170071, Achn234391, Achn371591, Achn132831, Achn017691, Achn148261, Achn170971, Achn370301, Achn281341, Achn247601, Achn165231, Achn295741, Achn223921, Achn056481, Achn326871, Achn294881, Achn012751, Achn180311,
Achn202511, Achn140351, Achn138241, Achn141321, Achn209411, Achn347201, Achn318781, Achn138451, Achn360031, Achn264021, Achn106531, Achn376821, Achn083561, Achn120821, Achn185231, Achn277641, Achn038421, Achn251511, Achn267831, Achn321831, Achn210441, Achn096081, Achn124611, Achn275531, Achn320021,
Achn319761, Achn345031, Achn316681, Achn256961, Achn292161, Achn066341, Achn114121, Achn110131, Achn199271, Achn252771, Achn019921, Achn061211, Achn091771, Achn099331, Achn383071, Achn274471, Achn329691, Achn142631, Achn055421, Achn077631, Achn011751, Achn202971, Achn168481, Achn146111, Achn101101,
Achn106701, Achn008841, Achn103991, Achn125051, Achn303761, Achn028891, Achn032301, Achn050011, Achn001551, Achn292901, Achn144771, Achn049871, Achn296671, Achn331941, Achn343431, Achn165621, Achn315881, Achn030551, Achn136991, Achn084011, Achn032881, Achn369281, Achn049821, Achn082541, Achn137381,
Achn173561, Achn200441, Achn223041, Achn239591, Achn223201, Achn363971, Achn340451, Achn006311, Achn123101, Achn276971, Achn092711, Achn046601, Achn130601, Achn075421, Achn373541, Achn291611, Achn355161, Achn163261, Achn111901, Achn027421, Achn156261, Achn278351, Achn332131, Achn078701, Achn125511,
Achn351591, Achn229431, Achn208241, Achn094261, Achn230801, Achn268811, Achn377981, Achn228381, Achn259691, Achn329161, Achn240151, Achn235061, Achn095421, Achn039761, Achn329431, Achn270871, Achn029651, Achn320331, Achn364161, Achn292561, Achn222651, Achn181481, Achn267521, Achn319941, Achn280301,
Achn068691, Achn190401, Achn317571, Achn012501, Achn281881, Achn359441, Achn278151, Achn140081, Achn378111, Achn314461, Achn344571, Achn077401, Achn248041, Achn044561, Achn206751, Achn214151, Achn365561, Achn318901, Achn352481, Achn062631, Achn135281, Achn311521, Achn287501, Achn378261, Achn106411,
Achn017461, Achn182821, Achn321271, Achn355331, Achn174461, Achn004601, Achn302231, Achn034691, Achn237701, Achn354161, Achn387011, Achn307411, Achn267941, Achn389451, Achn349601, Achn259961, Achn248571, Achn185191, Achn257221, Achn128721, Achn339161, Achn029261, Achn018031, Achn101201, Achn336611,
Achn295221, Achn291291, Achn175241, Achn282041, Achn219191, Achn071901, Achn345671, Achn241721, Achn291041, Achn333891, Achn223871, Achn019471, Achn253311, Achn009571, Achn256371, Achn310571, Achn042701, Achn193141, Achn285371, Achn373201, Achn032851, Achn007411, Achn305751, Achn023291, Achn094641,
Achn067301, Achn276301, Achn306281, Achn326381, Achn351461, Achn174611, Achn201061, Achn071501, Achn168331, Achn073941, Achn318401, Achn114511, Achn220721, Achn156911, Achn310971, Achn016051, Achn367341, Achn282631, Achn216491, Achn302491, Achn143311, Achn132991, Achn323881, Achn035981, Achn006201,
Achn132491, Achn170401, Achn344261, Achn269931, Achn226511, Achn325211, Achn321701, Achn275141, Achn378371, Achn361881, Achn048171, Achn280441, Achn112301, Achn241671, Achn311561, Achn002351, Achn262601, Achn067121, Achn237291, Achn082081, Achn102211, Achn070321, Achn222021, Achn136731, Achn222121,
Achn157691, Achn094201, Achn240391, Achn128841, Achn075771, Achn298291, Achn081671, Achn208871, Achn134491, Achn254551, Achn202051, Achn211031, Achn007981, Achn053821, Achn375461, Achn226011, Achn247001, Achn287241, Achn276151, Achn063061, Achn130271, Achn105141, Achn016961, Achn361091, Achn170681

Regulon: Achn307261 targets
